Organism: Vibrio aquimaris. Proteins placed by automatic annotation (unreviewed entries).

Sub-pathway: CTP from cytidine
Step 1 of 3: uridine/cytidine kinase (EC 2.7.1.48). Genes: udk (FIV01_04900, A0A5P9CHF3)
  uridine + ATP = UMP + ADP + H(+) [RHEA:16825]
  cytidine + ATP = CMP + ADP + H(+) [RHEA:24674]

Pathway: CTP biosynthesis via salvage pathway (pyrimidine metabolism) in Vibrio aquimaris.
